1,6-anhydro-N-acetylmuramate degradation in Moellerella wisconsensis ATCC 35017

Class: Amino-sugar metabolism. Proteins placed by automatic annotation (unreviewed entries).

Member: anhydro-N-acetylmuramic acid kinase (EC 2.7.1.170). Genes: anmK (M992_2153, A0A0N0IA60)
  1,6-anhydro-N-acetyl-beta-muramate + ATP + H2O = N-acetyl-D-muramate 6-phosphate + ADP + H(+) [RHEA:24952]
Member: N-acetylmuramic acid 6-phosphate etherase (EC 4.2.1.126). Genes: murQ (M992_0812, A0A0N0IBK4)
  N-acetyl-D-muramate 6-phosphate + H2O = N-acetyl-D-glucosamine 6-phosphate + (R)-lactate [RHEA:26410]
